Fatty acids biosynthesis in Methanolacinia petrolearia DSM 11571

Genome GCF_000147875.1 (Euryarchaeota); 2 of 15 orthologous groups present.

- AccB, Biotin carboxyl carrier protein (COG0511): MPET_RS08650 (WP_013329641.1, 578 aa)
- PaaJ, Acetyl-CoA acetyltransferase (COG0183; EC 2.3.1.9): MPET_RS02795 (WP_013328503.1, 390 aa)
  2 acetyl-CoA = acetoacetyl-CoA + CoA
Not found in this genome: AccA (COG0825), AccC (COG0439), AccD (COG0777), FabD (COG0331), FabH (COG0332), FabG (COG1028), FabA (COG0764), FabI (COG0623), FabB (COG0304), FadB (COG1250), CaiD (COG1024), CaiA (COG1960), AcpP (COG0236)
